Organism: Dietzia natronolimnaea. Proteins placed by automatic annotation (unreviewed entries).

Member: D-alanine--D-alanine ligase (EC 6.3.2.4). Genes: ddl (CEY15_00115, A0A2A2WUT1)
  2 D-alanine + ATP = D-alanyl-D-alanine + ADP + phosphate + H(+) [RHEA:11224]
Member: UDP-N-acetylmuramate dehydrogenase (EC 1.3.1.98). Genes: murB (CEY15_04320, A0A2A2WT00)
  UDP-N-acetyl-alpha-D-muramate + NADP(+) = UDP-N-acetyl-3-O-(1-carboxyvinyl)-alpha-D-glucosamine + NADPH + H(+) [RHEA:12248]
Member: glutamate racemase (EC 5.1.1.3). Genes: murI (CEY15_14130, A0A2A2WME2)
  L-glutamate = D-glutamate [RHEA:12813]
Member: UDP-N-acetylmuramoyl-L-alanine--D-glutamate ligase (EC 6.3.2.9). Genes: murD (CEY15_03540, A0A2A2WTA6)
  UDP-N-acetyl-alpha-D-muramoyl-L-alanine + D-glutamate + ATP = UDP-N-acetyl-alpha-D-muramoyl-L-alanyl-D-glutamate + ADP + phosphate + H(+) [RHEA:16429]
Member: UDP-N-acetylglucosamine 1-carboxyvinyltransferase (EC 2.5.1.7). Genes: murA (CEY15_15325, A0A2A2WLI4)
  phosphoenolpyruvate + UDP-N-acetyl-alpha-D-glucosamine = UDP-N-acetyl-3-O-(1-carboxyvinyl)-alpha-D-glucosamine + phosphate [RHEA:18681]
Member: UDP-N-acetylmuramate--L-alanine ligase (EC 6.3.2.8). Genes: murC (CEY15_03525, A0A2A2WSY1)
  UDP-N-acetyl-alpha-D-muramate + L-alanine + ATP = UDP-N-acetyl-alpha-D-muramoyl-L-alanine + ADP + phosphate + H(+) [RHEA:23372]
Member: UDP-N-acetylmuramoyl-L-alanyl-D-glutamate--2,6-diaminopimelate ligase (EC 6.3.2.13). Genes: murE (CEY15_03555, A0A2A2WTH8)
  UDP-N-acetyl-alpha-D-muramoyl-L-alanyl-D-glutamate + meso-2,6-diaminopimelate + ATP = UDP-N-acetyl-alpha-D-muramoyl-L-alanyl-gamma-D-glutamyl-meso-2,6-diaminopimelate + ADP + phosphate + H(+) [RHEA:23676]
Member: UDP-N-acetylmuramoyl-tripeptide--D-alanyl-D-alanine ligase (EC 6.3.2.10). Genes: murF (CEY15_03550, A0A2A2WSZ6)
  D-alanyl-D-alanine + UDP-N-acetyl-alpha-D-muramoyl-L-alanyl-gamma-D-glutamyl-meso-2,6-diaminopimelate + ATP = UDP-N-acetyl-alpha-D-muramoyl-L-alanyl-gamma-D-glutamyl-meso-2,6-diaminopimeloyl-D-alanyl-D-alanine + ADP + phosphate + H(+) [RHEA:28374]
Member: phospho-N-acetylmuramoyl-pentapeptide-transferase (EC 2.7.8.13). Genes: mraY (CEY15_03545, A0A2A2WT53)
  UDP-N-acetyl-alpha-D-muramoyl-L-alanyl-gamma-D-glutamyl-meso-2,6-diaminopimeloyl-D-alanyl-D-alanine + di-trans,octa-cis-undecaprenyl phosphate = di-trans,octa-cis-undecaprenyl diphospho-N-acetyl-alpha-D-muramoyl-L-alanyl-D-glutamyl-meso-2,6-diaminopimeloyl-D-alanyl-D-alanine + UMP [RHEA:28386]
Member: undecaprenyldiphospho-muramoylpentapeptide beta-N-acetylglucosaminyltransferase (EC 2.4.1.227). Genes: murG (CEY15_03530, A0A2A2WT08)
  di-trans,octa-cis-undecaprenyl diphospho-N-acetyl-alpha-D-muramoyl-L-alanyl-D-glutamyl-meso-2,6-diaminopimeloyl-D-alanyl-D-alanine + UDP-N-acetyl-alpha-D-glucosamine = di-trans,octa-cis-undecaprenyl diphospho-[N-acetyl-alpha-D-glucosaminyl-(1->4)]-N-acetyl-alpha-D-muramoyl-L-alanyl-D-glutamyl-meso-2,6-diaminopimeloyl-D-alanyl-D-alanine + UDP + H(+) [RHEA:31227]
Member: lipid II isoglutaminyl synthase (glutamine-hydrolyzing) (EC 6.3.5.13); glutaminase (EC 3.5.1.2). Genes: gatD (CEY15_02650, A0A2A2WU86)
  beta-D-GlcNAc-(1->4)-Mur2Ac(oyl-L-Ala-gamma-D-Glu-L-Lys-D-Ala-D-Ala)-di-trans,octa-cis-undecaprenyl diphosphate + L-glutamine + ATP + H2O = beta-D-GlcNAc-(1->4)-Mur2Ac(oyl-L-Ala-D-isoglutaminyl-L-Lys-D-Ala-D-Ala)-di-trans,octa-cis-undecaprenyl diphosphate + L-glutamate + ADP + phosphate + H(+) [RHEA:57928]
  L-glutamine + H2O = L-glutamate + NH4(+) [RHEA:15889]
Member: lipid II isoglutaminyl synthase (glutamine-hydrolyzing) (EC 6.3.5.13). Genes: murT (CEY15_02655, A0A2A2WU57)
  beta-D-GlcNAc-(1->4)-Mur2Ac(oyl-L-Ala-gamma-D-Glu-L-Lys-D-Ala-D-Ala)-di-trans,octa-cis-undecaprenyl diphosphate + L-glutamine + ATP + H2O = beta-D-GlcNAc-(1->4)-Mur2Ac(oyl-L-Ala-D-isoglutaminyl-L-Lys-D-Ala-D-Ala)-di-trans,octa-cis-undecaprenyl diphosphate + L-glutamate + ADP + phosphate + H(+) [RHEA:57928]
  beta-D-GlcNAc-(1->4)-Mur2Ac(oyl-L-Ala-gamma-D-O-P-Glu-L-Lys-D-Ala-D-Ala)-di-trans,octa-cis-undecaprenyl diphosphate + NH4(+) = beta-D-GlcNAc-(1->4)-Mur2Ac(oyl-L-Ala-D-isoglutaminyl-L-Lys-D-Ala-D-Ala)-di-trans,octa-cis-undecaprenyl diphosphate + phosphate + H(+) [RHEA:57932]
  beta-D-GlcNAc-(1->4)-Mur2Ac(oyl-L-Ala-gamma-D-Glu-L-Lys-D-Ala-D-Ala)-di-trans,octa-cis-undecaprenyl diphosphate + ATP = beta-D-GlcNAc-(1->4)-Mur2Ac(oyl-L-Ala-gamma-D-O-P-Glu-L-Lys-D-Ala-D-Ala)-di-trans,octa-cis-undecaprenyl diphosphate + ADP [RHEA:59488]
Other members. Genes: CEY15_16735 (A0A2A2WKV8), CEY15_16260 (A0A2A2WL62), CEY15_14820 (A0A2A2WM36), CEY15_12475 (A0A2A2WNE8), CEY15_08875 (A0A2A2WQV7), CEY15_08880 (A0A2A2WR23)

Pathway: peptidoglycan biosynthesis (cell wall biogenesis) in Dietzia natronolimnaea.
